Organism: Tetrapyrgos nigripes. Proteins placed by automatic annotation (unreviewed entries).

Sub-pathway: 4-aminobenzoate from chorismate
Step 1 of 2: aminodeoxychorismate synthase (EC 2.6.1.85). Genes: D9758_002255 (A0A8H5LSP6)
  chorismate + L-glutamine = 4-amino-4-deoxychorismate + L-glutamate [RHEA:11672]

Not placed at a step:
Other members. Genes: D9758_005363 (A0A8H5GHX8), D9758_000303 (A0A8H5H223)

Pathway: tetrahydrofolate biosynthesis (cofactor biosynthesis) in Tetrapyrgos nigripes.
